A KEGG organism pathway
Organism: Oryzias melastigma (Indian medaka) (Eukaryotes > Animals > Fishes > other Teleostei)
Genes are placed on KEGG's reference pathway by orthology. The organism may not use every step.

Genes:
cdk7 (112148915): cyclin-dependent kinase 7 [K02202; EC 2.7.11.22, 2.7.11.23]
pole (112148590): DNA polymerase epsilon catalytic subunit A [K02324; EC 2.7.7.7]
pole2 (112147899): DNA polymerase epsilon subunit 2 [K02325; EC 2.7.7.7]
pole3 (112161216): DNA polymerase epsilon subunit 3 [K02326; EC 2.7.7.7]
pold1 (112146393): DNA polymerase delta catalytic subunit [K02327; EC 2.7.7.7]
polr2a (112155889): DNA-directed RNA polymerase II subunit RPB1 [K03006; EC 2.7.7.6]
polr2l (112160783): DNA-directed RNA polymerases I, II, and III subunit RPABC5 [K03007]
polr2j (112145270): DNA-directed RNA polymerase II subunit RPB11 [K03008]
polr2k (112137101): DNA-directed RNA polymerases I, II, and III subunit RPABC4 [K03009]
polr2b (112141458): DNA-directed RNA polymerase II subunit RPB2 [K03010; EC 2.7.7.6]
polr2c (112152048): DNA-directed RNA polymerase II subunit RPB3 [K03011]
polr2d (112151614): DNA-directed RNA polymerase II subunit RPB4 [K03012]
polr2eb (112150256): DNA-directed RNA polymerases I, II, and III subunit RPABC1 [K03013]
polr2f (112146419): DNA-directed RNA polymerases I, II, and III subunit RPABC2 [K03014]
polr2g (112153717): DNA-directed RNA polymerase II subunit RPB7 [K03015]
polr2h (112150374): DNA-directed RNA polymerases I, II, and III subunit RPABC3 [K03016]
polr2i (112141274): DNA-directed RNA polymerase II subunit RPB9 [K03017]
gtf2h1 (112152289): transcription initiation factor TFIIH subunit 1 [K03141]
gtf2h2 (112137766): transcription initiation factor TFIIH subunit 2 [K03142]
gtf2h3 (112147928): transcription initiation factor TFIIH subunit 3 [K03143]
gtf2h4 (112138053): transcription initiation factor TFIIH subunit 4 [K03144]
pold3 (112151008): DNA polymerase delta subunit 3 [K03504]
112140452: DNA polymerase delta subunit 4 [K03505]
pold4 (112157086): DNA polymerase delta subunit 4 [K03505]
pole4 (112150149): DNA polymerase epsilon subunit 4 [K03506; EC 2.7.7.7]
rbx1 (112146889): E3 ubiquitin-protein ligase RBX1 [K03868; EC 2.3.2.32]
pcna (112148642): proliferating cell nuclear antigen [K04802]
ccnh (112148355): cyclin-H [K06634]
112141629: replication protein A 70 kDa DNA-binding subunit [K07466]
rpa1 (112149882): replication protein A 70 kDa DNA-binding subunit [K07466]
ddb2 (112151711): DNA damage-binding protein 2 [K10140]
ercc8 (112148390): DNA excision repair protein ERCC-8 [K10570]
cul4b (112153516): cullin-4B [K10609]
cul4a (112160313): cullin-4A [K10609]
ddb1 (112160868): DNA damage-binding protein 1 [K10610]
rpa2 (112143542): replication factor A2 [K10739]
rpa3 (112159668): replication factor A3 [K10740]
lig1 (112150652): DNA ligase 1 [K10747; EC 6.5.1.1, 6.5.1.6, 6.5.1.7]
rfc1 (112157125): replication factor C subunit 1 [K10754]
rfc4 (112138775): replication factor C subunit 4 isoform X1 [K10755]
rfc2 (112159269): replication factor C subunit 2 [K10755]
rfc3 (112142688): replication factor C subunit 3 [K10756]
rfc5 (112148534): replication factor C subunit 5 [K10756]
xpc (112159462): xeroderma pigmentosum group C-complementing protein [K10838]
rad23aa (112146752): UV excision repair protein RAD23 [K10839]
rad23b (112163492): UV excision repair protein RAD23 [K10839]
cetn2 (112153779): caltractin isoform X1 [K10840]
ercc6 (112162015): DNA excision repair protein ERCC-6 [K10841]
mnat1 (112142836): CDK-activating kinase assembly factor MAT1 [K10842]
ercc3 (112160880): general transcription and DNA repair factor IIH helicase subunit XPB [K10843; EC 5.6.2.4]
ercc2 (112149727): general transcription and DNA repair factor IIH helicase subunit XPD isoform X1 [K10844; EC 5.6.2.3]
gtf2h5 (112158305): TFIIH basal transcription factor complex TTD-A subunit [K10845]
ercc5 (112161161): DNA excision repair protein ERCC-5 [K10846]
xpa (112137174): DNA-repair protein complementing XP-A cells [K10847]
ercc4 (112154445): DNA excision repair protein ERCC-4 [K10848; EC 3.1.-.-]
ercc1 (112155040): DNA excision repair protein ERCC-1 [K10849]
uvssa (112137813): UV-stimulated scaffold protein A [K23720]

This pathway is Nucleotide excision repair - Oryzias melastigma (Indian medaka).
KEGG pathway oml03420
Class: Genetic Information Processing > Replication and repair
